One subsystem of EMBL GEMs Acinetobacter parvus DSM 16617 CIP 108168, a genome-scale metabolic model of Acinetobacter parvus DSM 16617 CIP 108168: 3 reactions and 2 genes.
The model file names no subsystems; reactions are grouped by the subsystem or pathway that their identifiers have in BiGG, VMH, KEGG or MetaCyc, so a group may be only a fragment of its pathway.

1. Dihydroneopterin aldolase
   Dihydroneopterin -> Glycolaldehyde + 2 Amino 4 hydroxy 6 hydroxymethyl 7 8 dihydropteridine  (cytosol)

2. Dihydropteroate synthase
   4-Aminobenzoate + 2 Amino 4 hydroxy 6 hydroxymethyl 7 8 dihydropteridine -> Dihydropteroate + H2O  (cytosol)
   Genes: folP

3. PABB, EC 2.6.1.85
   Chorismate + Ammonium -> 4-amino-4-deoxychorismate + H2O  (cytosol)
   Genes: pabB

Genes: folP, pabB

Subsystem: Folate biosynthesis